Organism: Nesterenkonia alkaliphila. Proteins placed by automatic annotation (unreviewed entries).

Member: beta-ketoacyl-[acyl-carrier-protein] synthase III (EC 2.3.1.180). Genes: fabH (GNZ21_14180, A0A7K1UM17)
  malonyl-[ACP] + acetyl-CoA + H(+) = 3-oxobutanoyl-[ACP] + CO2 + CoA [RHEA:12080]
Member: beta-ketoacyl-[acyl-carrier-protein] synthase I (EC 2.3.1.41); beta-ketoacyl-[acyl-carrier-protein] synthase II (EC 2.3.1.179). Genes: fabF (GNZ21_14190, A0A7K1UM35)
  a fatty acyl-[ACP] + malonyl-[ACP] + H(+) = a 3-oxoacyl-[ACP] + holo-[ACP] + CO2 [RHEA:22836]
  (9Z)-hexadecenoyl-[ACP] + malonyl-[ACP] + H(+) = 3-oxo-(11Z)-octadecenoyl-[ACP] + holo-[ACP] + CO2 [RHEA:55040]
Other members. Genes: acpP (GNZ21_14185, A0A7K1ULY1)

Pathway: fatty acid biosynthesis (lipid metabolism) in Nesterenkonia alkaliphila.
